MapMan bin: RNA biosynthesis > RNA polymerase II-dependent transcription > transcription elongation > ELONGATOR transcription elongation complex > component ELP5
Species: Sorghum bicolor
Database: MapMan bin assignment (PLAZA 5.0)
Identifier: 15.3.5.2.5
Parent bin: RNA biosynthesis > RNA polymerase II-dependent transcription > transcription elongation > ELONGATOR transcription elongation complex

Genes assigned to this bin (1):
- LOC8081874 (elongator complex protein 5)
